Pathway: Taurine and hypotaurine metabolism - Methylococcus mesophilus
KEGG pathway mmeo00430
Organism: Methylococcus mesophilus (Prokaryotes > Bacteria > other Gammaproteobacteria > Methylococcus)
Genes are placed on KEGG's reference pathway by orthology. The organism may not use every step.
Class: Metabolism > Metabolism of other amino acids

## Phosphate acetyltransferase-acetate kinase pathway, acetyl-CoA => acetate (module M00579, complete in this genome)
1. Acetyl-CoA <=> Acetyl phosphate. Acetyl-CoA + Orthophosphate <=> CoA + Acetyl phosphate (R00230, EC 2.3.1.8). Catalysed by phosphate acetyltransferase: pta (OOT43_01335).
2. Acetyl phosphate <=> Acetate. ATP + Acetate <=> ADP + Acetyl phosphate (R00315, EC 2.7.2.1). Catalysed by acetate kinase: OOT43_03175.

## Further reactions
* L-Glutamate => 2-Oxoglutarate. L-Glutamate + NAD+ + H2O <=> 2-Oxoglutarate + Ammonia + NADH + H+ (R00243, EC 1.4.1.2). Catalysed by glutamate dehydrogenase: OOT43_02455.
* Taurine => 5-L-Glutamyl-taurine. (5-L-Glutamyl)-peptide + Taurine <=> Peptide + 5-L-Glutamyl-taurine (R01687, EC 2.3.2.2). Catalysed by gamma-glutamyltranspeptidase / glutathione hydrolase: ggt (OOT43_19875).
* L-Alanine <=> Pyruvate. L-Alanine + NAD+ + H2O <=> Pyruvate + Ammonia + NADH + H+ (R00396, EC 1.4.1.1). Catalysed by alanine dehydrogenase: ald (OOT43_08510).

## Modules complete in this genome
* Phosphate acetyltransferase-acetate kinase pathway, acetyl-CoA => acetate (M00579)
